Entner-Doudoroff pathway in Aurantiacibacter gangjinensis

Class: Carbohydrate metabolism. Proteins placed by automatic annotation (unreviewed entries).

Member: phosphogluconate dehydratase (EC 4.2.1.12). Genes: edd (AAW01_12320, A0A0G9MK24)
  6-phospho-D-gluconate = 2-dehydro-3-deoxy-6-phospho-D-gluconate + H2O [RHEA:17277]
